One subsystem of Flavobacterium_frigidarium_A4_bc51__testmultiplegenomes.RAST.fbamodel (TheMEMOLab/SalmonMicrobialGenomeAtlas_SMGA), a genome-scale metabolic model of Flavobacterium frigidarium: 6 reactions and 9 genes.
The model file names no subsystems; reactions are grouped by the subsystem or pathway that their identifiers have in BiGG, VMH, KEGG or MetaCyc, so a group may be only a fragment of its pathway.

1. hydrogen-peroxide:hydrogen-peroxide oxidoreductase, EC 1.11.1.21, 1.11.1.6
   2 H2O + O2 → 2 H2O2  (cytosol_0)
   Genes: Flavobacterium_frigidarium_A4_bc51__testmultiplegenomes.RAST.CDS.293 or Flavobacterium_frigidarium_A4_bc51__testmultiplegenomes.RAST.CDS.1003 or Flavobacterium_frigidarium_A4_bc51__testmultiplegenomes.RAST.CDS.3167

2. 4 hydroxy 2 oxoglutarate glyoxylate lyase pyruvate forming, EC 4.1.3.16, 4.1.3.42
   4-Hydroxy-2-oxoglutarate ⇌ Pyruvate + Glyoxalate  (cytosol_0)
   Genes: Flavobacterium_frigidarium_A4_bc51__testmultiplegenomes.RAST.CDS.1024 and Flavobacterium_frigidarium_A4_bc51__testmultiplegenomes.RAST.CDS.1024

3. 10-Formyltetrahydrofolate amidohydrolase, EC 3.5.1.10
   H2O + 10-Formyltetrahydrofolate → Formate + H+ + Tetrahydrofolate  (cytosol_0)
   Genes: Flavobacterium_frigidarium_A4_bc51__testmultiplegenomes.RAST.CDS.1501

4. Formate:NAD+ oxidoreductase, EC 1.17.1.9, 1.2.1.2
   NAD + Formate → NADH + CO2  (cytosol_0)
   Genes: Flavobacterium_frigidarium_A4_bc51__testmultiplegenomes.RAST.CDS.3197

5. L-Glutamate:ferredoxin oxidoreductase (transaminating), EC 1.4.7.1
   2 L-Glutamate + 2 Oxidizedferredoxin ⇌ 2-Oxoglutarate + L-Glutamine + 2 H+ + 2 Reducedferredoxin  (cytosol_0)
   Genes: Flavobacterium_frigidarium_A4_bc51__testmultiplegenomes.RAST.CDS.3329

6. 2-Phosphoglycolate phosphohydrolase, EC 3.1.3.18
   H2O + 2-Phosphoglycolate → Phosphate + Glycolate  (cytosol_0)
   Genes: Flavobacterium_frigidarium_A4_bc51__testmultiplegenomes.RAST.CDS.398 or Flavobacterium_frigidarium_A4_bc51__testmultiplegenomes.RAST.CDS.1349

Subsystem: Glyoxylate and dicarboxylate metabolism